Acetyl-CoA biosynthesis in Cohnella thailandensis

Class: Metabolic intermediate biosynthesis. Proteins placed by automatic annotation (unreviewed entries).

Sub-pathway: acetyl-CoA from acetate
Step 1 of 2: acetate kinase (EC 2.7.2.1). Genes: ackA (H7B67_14555, A0A841T0D4)
  acetate + ATP = acetyl phosphate + ADP [RHEA:11352]
